A KEGG organism pathway
Organism: Mycobacterium kansasii ATCC 12478 (Prokaryotes > Bacteria > Actinomycetota > Mycobacterium)
Genes are placed on KEGG's reference pathway by orthology. The organism may not use every step.
Only part of this genome's gene assignments is listed here.

Genes:
* MKAN_13425: N-acetylmuramoyl-L-alanine amidase [K01448; EC 3.5.1.28]
* MKAN_14785: N-acetylmuramoyl-L-alanine amidase [K01448; EC 3.5.1.28]
* MKAN_14925: peptidyl-prolyl cis-trans isomerase [K03767; EC 5.2.1.8]
* MKAN_06930: serine protease [K04771; EC 3.4.21.107]
* MKAN_18870: trypsin [K04771; EC 3.4.21.107]

The pathway described above: Cationic antimicrobial peptide (CAMP) resistance - Mycobacterium kansasii ATCC 12478
KEGG pathway mkn01503
Class: Human Diseases > Drug resistance: antimicrobial
